A KEGG organism pathway
Organism: Alicyclobacillus sp. SO9 (Prokaryotes > Bacteria > Bacilli > Alicyclobacillus)
Projected from a reference pathway through KEGG orthologs, so not all of it need apply to this organism.
Only part of this genome's gene assignments is listed here.

Reactions:
- L-Cysteate => Taurine. L-Cysteate <=> Taurine + CO2 (R01682, EC 4.1.1.15). Catalysed by glutamate decarboxylase: GI364_24330.
- L-Alanine <=> Pyruvate. L-Alanine + NAD+ + H2O <=> Pyruvate + Ammonia + NADH + H+ (R00396, EC 1.4.1.1). Catalysed by alanine dehydrogenase: ald (GI364_07615).
- 3-Sulfino-L-alanine => Hypotaurine. 3-Sulfino-L-alanine <=> Hypotaurine + CO2 (R02466, EC 4.1.1.15). Catalysed by glutamate decarboxylase: GI364_24330.

This pathway is Taurine and hypotaurine metabolism - Alicyclobacillus sp. SO9.
KEGG pathway alic00430
Class: Metabolism > Metabolism of other amino acids
